Dimethylallyl diphosphate biosynthesis in Solemya pervernicosa gill symbiont

Class: Isoprenoid biosynthesis. Proteins placed by automatic annotation (unreviewed entries).

Sub-pathway: dimethylallyl diphosphate from (2E)-4-hydroxy-3-methylbutenyl diphosphate
Step 1 of 1: 4-hydroxy-3-methylbut-2-enyl diphosphate reductase (EC 1.17.7.4). Genes: ispH (BOW53_04305, A0A1T2L8I9)
  dimethylallyl diphosphate + 2 oxidized [2Fe-2S]-[ferredoxin] + H2O = (2E)-4-hydroxy-3-methylbut-2-enyl diphosphate + 2 reduced [2Fe-2S]-[ferredoxin] + 2 H(+) [RHEA:24825]
  isopentenyl diphosphate + 2 oxidized [2Fe-2S]-[ferredoxin] + H2O = (2E)-4-hydroxy-3-methylbut-2-enyl diphosphate + 2 reduced [2Fe-2S]-[ferredoxin] + 2 H(+) [RHEA:24488]
